Glycine cleavage in Sideroxydans lithotrophicus ES-1

Genome GCF_000025705.1 (Betaproteobacteria); 5 of 5 orthologous groups present.

- GcvP1, Glycine cleavage system protein P (pyridoxal-binding), N-terminal domain (COG0403; EC 1.4.4.2): SLIT_RS14280 (WP_013030982.1, 949 aa)
  N(6)-[(R)-lipoyl]-L-lysyl-[glycine-cleavage complex H protein] + glycine + H(+) = N(6)-[(R)-S(8)-aminomethyldihydrolipoyl]-L-lysyl-[glycine-cleavage complex H protein] + CO2
- GcvP2, Glycine cleavage system protein P (pyridoxal-binding), C-terminal domain (COG1003; EC 1.4.4.2): SLIT_RS14280 (WP_013030982.1, 949 aa)
  N(6)-[(R)-lipoyl]-L-lysyl-[glycine-cleavage complex H protein] + glycine + H(+) = N(6)-[(R)-S(8)-aminomethyldihydrolipoyl]-L-lysyl-[glycine-cleavage complex H protein] + CO2
- GcvT, Glycine cleavage system protein T (aminomethyltransferase) (COG0404; EC 2.1.2.10): SLIT_RS14270 (WP_013030980.1, 361 aa)
  N(6)-[(R)-S(8)-aminomethyldihydrolipoyl]-L-lysyl-[protein] + (6S)-5,6,7,8-tetrahydrofolate = N(6)-[(R)-dihydrolipoyl]-L-lysyl-[protein] + (6R)-5,10-methylene-5,6,7,8-tetrahydrofolate + NH4(+)
- GcvH, Glycine cleavage system protein H (lipoate-binding) (COG0509): SLIT_RS14275 (WP_013030981.1, 129 aa)
- Lpd, Dihydrolipoyl dehydrogenase (COG1249; EC 1.8.1.4): SLIT_RS04340 (WP_013029002.1, 430 aa), SLIT_RS12530 (WP_013030630.1, 588 aa), SLIT_RS12710 (WP_013030668.1, 463 aa)
  N(6)-[(R)-dihydrolipoyl]-L-lysyl-[protein] + NAD(+) = N(6)-[(R)-lipoyl]-L-lysyl-[protein] + NADH + H(+)
